Taurine biosynthesis in Erithacus rubecula

Class: Organosulfur biosynthesis. Proteins placed by automatic annotation (unreviewed entries).

Sub-pathway: hypotaurine from L-cysteine
Step 1 of 2: cysteine dioxygenase (EC 1.13.11.20). Genes: Cdo1 (ERIRUB_R09813, A0A7K7H4K7)
  L-cysteine + O2 = 3-sulfino-L-alanine + H(+) [RHEA:20441]
